Organism: Galdieria sulphuraria

Inferred computationally, by protein orthology, from the curated rice pathway; names of forms and residue numbers follow that pathway's proteins.

Steps in order:

Reaction 1: Conversion of G6P to F6P
Outputs: Fru(6)P
Takes place in: cytosol
Catalysed by: glucose 6-phosphate isomerases, glucose-6-phosphate isomerase activity (EC 5.3.1.9)
Where:
  Fru(6)P = beta-D-fructofuranose 6-phosphate(2-)
  glucose 6-phosphate isomerases = any of Gasu_20100
Followed by: step 2
Leads on, in another pathway, to: mannose-6-phosphate->fructose-6-phosphate

Reaction 2: Conversion of F6P to M6P
Inputs: Fru(6)P
Outputs: Man6P
Takes place in: cytosol
Catalysed by: Gasu_38450, mannose-6-phosphate isomerase activity (EC 5.3.1.8)
Where:
  Man6P = D-mannopyranose 6-phosphate(2-)
Followed by: step 3

Reaction 3: Conversion of M6P to M1P
Inputs: Man6P
Outputs: alpha-D-mannose 1-phosphate
Takes place in: cytosol
Catalysed by: Gasu_47860, phosphomannomutase activity (EC 5.4.2.8)
Followed by: step 4

Reaction 4: Conversion of M1P to GDP-mannose
Inputs: alpha-D-mannose 1-phosphate + GTP
Outputs: GDP-Man + PPi
Takes place in: cytosol
Catalysed by: Gasu_27870, mannose-1-phosphate guanylyltransferase (GTP) activity (EC 2.7.7.13)
Where:
  GDP-Man = GDP-alpha-D-mannose(2-)
Followed by: step 5

Reaction 5: Conversion of GDP-mannose to GDP-galactose
Inputs: GDP-Man
Outputs: GDP-L-galactose
Takes place in: cytosol
Catalysed by: Gasu_54810, GDP-mannose 3,5-epimerase activity (EC 5.1.3.18)

Reaction 6: Conversion of G1P to L-Gal
Inputs: alpha-L-galactose-1-phosphate [cytosol] + H2O
Outputs: L-galactose [cytosol] + Pi [cytosol]
Catalysed by: Homologues of IMP-1 [cytosol], L-galactose-1-phosphate phosphatase activity
Where:
  alpha-L-galactose-1-phosphate = beta-L-galactose 1-phosphate
  L-galactose = alpha-L-galactose
  Homologues of IMP-1 = any of Gasu_30540, Gasu_55270
Followed by: step 7

Reaction 7: Conversion of L-Gal to L-galactono-1,4-lactone
Inputs: NAD+ + L-galactose
Outputs: NADH + H+ + L-galactono-1,4-lactone
Takes place in: cytosol
Catalysed by: Gasu_19730, L-galactose dehydrogenase activity (EC 1.1.1.316)

Genes (8): Gasu_19730, Gasu_20100, Gasu_27870, Gasu_30540, Gasu_38450, Gasu_47860, Gasu_54810, Gasu_55270

Pathway: Ascorbate biosynthesis
Plant Reactome R-GSU-1119410; GO: L-ascorbic acid biosynthetic process (GO:0019853)

Parent pathway: Cofactor biosyntheses